EMBL GEMs Tetrasphaera japonica T1 X7: Fatty Acid Metabolism
Organism: Tetrasphaera japonica T1 X7
8 reactions and 4 genes.
The model file names no subsystems; reactions are grouped by the subsystem or pathway that their identifiers have in BiGG, VMH, KEGG or MetaCyc, so a group may be only a fragment of its pathway.

- H+ + NADPH + O2 + Palmitoyl-CoA (n-C16:0CoA) => 2 H2O + Hexadecenoyl-CoA (n-C16:1CoA) + NADP+ in the cytosol. Palmitoyl CoA desaturase  n C160CoA   n C161CoA (EC 1.14.19.1), encoded by WP_083454576.1.
- H+ + NADPH + O2 + Stearoyl-CoA (n-C18:0CoA) => 2 H2O + NADP+ + Octadecenoyl-CoA (n-C18:1CoA) in the cytosol. Stearoyl CoA desaturase  n C180CoA   n C181CoA (EC 1.14.19.1), encoded by WP_048552487.1.
- Decanoate (n-C10:0) + 3 H+ + Malonyl-CoA + 2 NADPH => CO2 + CoA + Dodecanoate (n-C12:0) + H2O + 2 NADP+ in the cytosol. Fatty acid synthase  n C120 (EC 2.3.1.85), no gene assigned.
- Dodecanoate (n-C12:0) + 3 H+ + Malonyl-CoA + 2 NADPH => CO2 + CoA + H2O + 2 NADP+ + Tetradecanoate (n-C14:0) in the cytosol. Fatty acid synthase  n C140 (EC 2.3.1.85), encoded by WP_048555370.1.
- ATP + 7 CoA + 6 FAD + 6 H2O + 6 NAD+ + Tetradecanoate (n-C14:0) => 7 Acetyl-CoA + AMP + 6 FADH2 + 6 H+ + 6 NADH + Diphosphate in the cytosol. Fatty acid oxidation (tetradecanoate), no gene assigned.
- H2O + Phosphatidyl 1D myo inositol => 1,2-Diacyl-sn-glycerol (dihexadecanoyl, n-C16:0) + H+ + 1D-myo-Inositol 1-phosphate in the cytosol. PLCD, encoded by WP_048554564.1.
- H2O + Phosphatidylethanolamine (dihexadecanoyl, n-C16:0) => 2-Acyl-sn-glycero-3-phosphoethanolamine (n-C16:0) + H+ + Hexadecanoate (n-C16:0) in the cytosol. PLIPA1E160 (EC 3.1.1.32), no gene assigned.
- H2O + Phosphatidylethanolamine (dioctadecanoyl, n-C18:0) => 2-Acyl-sn-glycero-3-phosphoethanolamine (n-C18:0) + H+ + Octadecanoate (n-C18:0) in the cytosol. PLIPA1E180 (EC 3.1.1.32), no gene assigned.